Lipoprotein biosynthesis (signal peptide cleavage) in Beggiatoa alba B18LD

Class: Protein modification. Proteins placed by automatic annotation (unreviewed entries).

Other members. Genes: lspA (BegalDRAFT_3089, I3CJX1)
